Organism: Thiohalorhabdus denitrificans. Proteins placed by automatic annotation (unreviewed entries).

Member: tRNA (guanine(46)-N(7))-methyltransferase (EC 2.1.1.33). Genes: trmB (SAMN05661077_0369, A0A0P9C359)
  guanosine(46) in tRNA + S-adenosyl-L-methionine = N(7)-methylguanosine(46) in tRNA + S-adenosyl-L-homocysteine [RHEA:42708]

Pathway: N(7)-methylguanine-tRNA biosynthesis (trna modification) in Thiohalorhabdus denitrificans.
